# Pantothenate and CoA biosynthesis - Mizuhopecten yessoensis (Yesso scallop)
KEGG pathway myi00770
Organism: Mizuhopecten yessoensis (Yesso scallop) (Eukaryotes > Animals > other Protostomes > Mollusks)
Projected from a reference pathway through KEGG orthologs, so not all of it need apply to this organism.
Class: Metabolism > Metabolism of cofactors and vitamins

Coenzyme A biosynthesis, pantothenate => CoA (module M00120, complete in this genome)
1) Pantothenate => D-4'-Phosphopantothenate. ATP + Pantothenate <=> ADP + D-4'-Phosphopantothenate (R03018, EC 2.7.1.33). Catalysed by type II pantothenate kinase: 110457163.
2) D-4'-Phosphopantothenate => (R)-4'-Phosphopantothenoyl-L-cysteine. ATP + D-4'-Phosphopantothenate + L-Cysteine <=> AMP + Diphosphate + (R)-4'-Phosphopantothenoyl-L-cysteine (R04230, EC 6.3.2.51). Catalysed by phosphopantothenate---cysteine ligase (ATP): 110451916.
3) (R)-4'-Phosphopantothenoyl-L-cysteine => Pantetheine 4'-phosphate. (R)-4'-Phosphopantothenoyl-L-cysteine <=> Pantetheine 4'-phosphate + CO2 (R03269, EC 4.1.1.36). Catalysed by phosphopantothenoylcysteine decarboxylase: 110458295.
4) Pantetheine 4'-phosphate <=> Dephospho-CoA. ATP + Pantetheine 4'-phosphate <=> Diphosphate + Dephospho-CoA (R03035, EC 2.7.7.3). Catalysed by phosphopantetheine adenylyltransferase / dephospho-CoA kinase: 110458809.
5) Dephospho-CoA => CoA. ATP + Dephospho-CoA <=> ADP + CoA (R00130, EC 2.7.1.24). Catalysed by phosphopantetheine adenylyltransferase / dephospho-CoA kinase: 110458809.

Pyrimidine degradation, uracil => beta-alanine, thymine => 3-aminoisobutanoate (module M00046, complete in this genome)
1) Uracil <=> 5,6-Dihydrouracil. 5,6-Dihydrouracil + NADP+ <=> Uracil + NADPH + H+ (R00978, EC 1.3.1.2). Catalysed by dihydropyrimidine dehydrogenase (NADP+): 110451490.
2) 5,6-Dihydrouracil => 3-Ureidopropionate. 5,6-Dihydrouracil + H2O <=> 3-Ureidopropionate (R02269, EC 3.5.2.2). Catalysed by dihydropyrimidinase: 110441743.
3) 3-Ureidopropionate => beta-Alanine. 3-Ureidopropionate + H2O <=> beta-Alanine + CO2 + Ammonia (R00905, EC 3.5.1.6). Catalysed by beta-ureidopropionase: 110452848.
4) New starting compound: Thymine => (R)-5,6-Dihydrothymine. (R)-5,6-Dihydrothymine + NADP+ <=> Thymine + NADPH + H+ (R01415, EC 1.3.1.2). Catalysed by dihydropyrimidine dehydrogenase (NADP+): 110451490.
5) (R)-5,6-Dihydrothymine => (R)-3-Ureidoisobutyrate. (R)-5,6-Dihydrothymine + H2O <=> (R)-3-Ureidoisobutyrate (R03055, EC 3.5.2.2). Catalysed by dihydropyrimidinase: 110441743.
6) (R)-3-Ureidoisobutyrate => (R)-3-Amino-2-methylpropanoate. (R)-3-Ureidoisobutyrate + H2O <=> (R)-3-Amino-2-methylpropanoate + CO2 + Ammonia (R04666, EC 3.5.1.6). Catalysed by beta-ureidopropionase: 110452848.

Further reactions
- L-Valine <=> 3-Methyl-2-oxobutanoic acid. L-Valine + 2-Oxoglutarate <=> 3-Methyl-2-oxobutanoic acid + L-Glutamate (R01214, EC 2.6.1.42). Catalysed by branched-chain amino acid aminotransferase: 110459889, 110445463.
- L-Aspartate => beta-Alanine. L-Aspartate <=> beta-Alanine + CO2 (R00489, EC 4.1.1.11). Catalysed by sulfinoalanine decarboxylase / aspartate 1-decarboxylase: 110443073, 110455071, 110466525.
- Spermine => 3-Aminopropanal. Spermine + Oxygen + H2O <=> Spermidine + 3-Aminopropanal + Hydrogen peroxide (R09076, EC 1.5.3.17). Catalysed by polyamine oxidase: 110458005.
- 3-Aminopropanal => beta-Alanine. 3-Aminopropanal + NAD+ + H2O <=> beta-Alanine + NADH + H+ (R00904, EC 1.2.1.3). Catalysed by aldehyde dehydrogenase (NAD+): 110445647, 110442994, 110454302, 110458028, 110458317.
- CoA + Apo-[acyl-carrier protein] => Acyl-carrier protein + Adenosine 3',5'-bisphosphate. CoA + Apo-[acyl-carrier protein] <=> Adenosine 3',5'-bisphosphate + Acyl-carrier protein (R01625, EC 2.7.8.-). Catalysed by 4'-phosphopantetheinyl transferase: 110454827.
- Pantetheine => Pantetheine 4'-phosphate. ATP + Pantetheine <=> ADP + Pantetheine 4'-phosphate (R02971, EC 2.7.1.33). Catalysed by type II pantothenate kinase: 110457163.
- Pantetheine => Pantothenate. Pantetheine + H2O <=> Pantothenate + Cysteamine (R02973, EC 3.5.1.92). Catalysed by pantetheine hydrolase: 110463544, 110452379, 110445423.
- N-((R)-Pantothenoyl)-L-cysteine => (R)-4'-Phosphopantothenoyl-L-cysteine. ATP + N-((R)-Pantothenoyl)-L-cysteine <=> ADP + (R)-4'-Phosphopantothenoyl-L-cysteine (R04391, EC 2.7.1.33). Catalysed by type II pantothenate kinase: 110457163.

Modules complete in this genome
- Pyrimidine degradation, uracil => beta-alanine, thymine => 3-aminoisobutanoate (M00046)
- Coenzyme A biosynthesis, pantothenate => CoA (M00120)
